L-histidine biosynthesis

Organism: Ricinus communis
Source: CastorbeanCyc enzyme list, placed on PMN pathways by enzyme name (computationally predicted pathway/genome database)

Identifier: HISTSYN-PWY
Pathway class: L-histidine Biosynthesis
Linked pathways: 5-amino-1-(5-phospho-D-ribosyl)imidazole-4-carboxamide -> Inosine-5'-phosphate Biosynthesis; 5-phospho-α-D-ribose 1-diphosphate -> PRPP biosynthesis
Evidence in the reference record: experimental

Summary (from the reference record of this pathway):
The pathway in plants is essentially the same as that operating in microorganisms. However, there are a few noteworthy differences between the plant enzymes and the microbial enzymes: 1) the second and third steps are catalyzed by a single bifunctional enzyme in plants. 2) the fifth step, conversion of phosphoribulosylformimino-AICAR-phosphate (BBM III) to D-erythro-1-(imidazol-4-yl)-glycerol 3-phosphate (IGP) and 5-amino-1-(5-phospho-D-ribosyl)imidazole-4-carboxamide (AICAR), requires two catalytic functions, including the transfer of an amide from L-glutamine, and a cyclization reaction. In prokaryotes, these two catalytic activities are encoded by two genes whose proteins form a complex. In yeast and plants, this conversion is catalyzed by a bifunctional enzyme. 3) like the yeast enzyme but unlike the E. coli enzyme, the plant imidazoleglycerol-phosphate dehydratase is a monofunctional enzyme lacking the histidinol phosphatase activity. In all organisms operating the pathway, the enzyme catalyzing the first step is feedback-inhibited by L-histidine. In plants, the entire pathway is located inside the chloroplast. Plant histidine biosynthesis has been recently reviewed in [PMID 16547652]. The overall level of histidine present in Arabidopsis plants seems to be controlled by the activity of the first enzyme in the pathway because overexpression of either AT1G58080 or AT1G09795 increases the total free histidine content measured in the rosette leaves of Arabidopsis plants. Meanwhile, overexpression of seven downstream genes in the pathway fails to increase the histidine levels [PMID 19486323].

Reactions in order:
1. ATP + 5-phospho-α-D-ribose 1-diphosphate <=> 1-(5-phospho-β-D-ribosyl)-ATP + diphosphate (EC 2.4.2.17; ATPPHOSPHORIBOSYLTRANS-RXN)
   enzyme: ATP phosphoribosyltransferase, encoded by 54899.T000001, 30093.T000009
2. 1-(5-phospho-β-D-ribosyl)-ATP + H2O => 1-(5-phospho-β-D-ribosyl)-AMP + diphosphate + H+ (EC 3.6.1.31; HISTPRATPHYD-RXN)
   enzyme: phosphoribosyl-ATP pyrophosphatase, encoded by 30131.T000107
3. 1-(5-phospho-β-D-ribosyl)-AMP + H2O => 1-(5-phospho-β-D-ribosyl)-5-[(5-phosphoribosylamino)methylideneamino]imidazole-4-carboxamide (EC 3.5.4.19; HISTCYCLOHYD-RXN)
   enzyme: phosphoribosyl-AMP cyclohydrolase, encoded by 30131.T000107
4. 1-(5-phospho-β-D-ribosyl)-5-[(5-phosphoribosylamino)methylideneamino]imidazole-4-carboxamide => phosphoribulosylformimino-AICAR-phosphate (EC 5.3.1.16; PRIBFAICARPISOM-RXN)
   enzyme: 1-(5-phosphoribosyl)-5-[(5-phosphoribosylamino)methylideneamino]imidazole-4-carboxamide isomerase, encoded by 29625.T000044
5. phosphoribulosylformimino-AICAR-phosphate + L-glutamine => H+ + L-glutamate + D-erythro-1-(imidazol-4-yl)-glycerol 3-phosphate + 5-amino-1-(5-phospho-D-ribosyl)imidazole-4-carboxamide (EC 4.3.2.10; GLUTAMIDOTRANS-RXN)
   enzyme: imidazole glycerol phosphate synthase, encoded by 30064.T000021
6. D-erythro-1-(imidazol-4-yl)-glycerol 3-phosphate => 3-(imidazol-4-yl)-2-oxopropyl phosphate + H2O (EC 4.2.1.19; IMIDPHOSDEHYD-RXN)
   enzyme: imidazoleglycerol-phosphate dehydratase, encoded by 29844.T000137
7. 3-(imidazol-4-yl)-2-oxopropyl phosphate + L-glutamate <=> L-histidinol phosphate + 2-oxoglutarate (EC 2.6.1.9; HISTAMINOTRANS-RXN)
   enzyme: histidinol-phosphate aminotransferase, encoded by 29785.T000021
8. L-histidinol phosphate + H2O => histidinol + phosphate (EC 3.1.3.15; HISTIDPHOS-RXN; location: periplasm (sensu Gram-negative Bacteria), cytosol)
   enzyme: histidinol-phosphatase, encoded by 30131.T000235
9. histidinol + NAD+ <=> H+ + histidinal + NADH (EC 1.1.1.23; HISTOLDEHYD-RXN)
   enzyme: histidinol dehydrogenase, encoded by 29910.T000049
10. histidinal + NAD+ + H2O => 2 H+ + L-histidine + NADH (EC 1.1.1.23; HISTALDEHYD-RXN)
   enzyme: histidinal dehydrogenase, encoded by 29910.T000049

Genes (9): 54899.T000001, 30093.T000009, 30131.T000107, 29625.T000044, 30064.T000021, 29844.T000137, 29785.T000021, 30131.T000235, 29910.T000049
